Protein export - Pantoea alhagi
KEGG pathway palh03060
Organism: Pantoea alhagi (Prokaryotes > Bacteria > Enterobacteria > Pantoea)
Projected from a reference pathway through KEGG orthologs, so not all of it need apply to this organism.
Class: Genetic Information Processing > Folding, sorting and degradation

The protein export is the active transport of proteins from the cytoplasm to the exterior of the cell, or to the periplasmic compartment in Gram-negative bacteria. The sec dependent pathway is the general protein export system that transports newly synthesized proteins into or across the cell membrane. The translocation channel is formed from a conserved trimeric membrane protein complex, called the Sec61/SecY complex. The twin-arginine translocation (Tat) pathway is another protein transport system that transports folded proteins in bacteria, archaea, and chloroplasts. Many Tat systems comprise three functionally different membrane proteins, TatA, TatB, and TatC, but TatA and TatE seem to have overlapping functions, with TatA having by far the more important role.

Genes
- B1H58_05575: preprotein translocase subunit SecY [K03076]
- B1H58_08915: preprotein translocase subunit SecE [K03073]
- B1H58_05030: preprotein translocase subunit SecG [K03075]
- B1H58_01995: protein-export membrane protein SecD [K03072]
- B1H58_01990: protein-export membrane protein SecF [K03074]
- B1H58_02000: preprotein translocase subunit YajC [K03210]
- B1H58_07540: membrane protein insertase YidC [K03217]
- B1H58_03485: preprotein translocase subunit SecA [K03070; EC 7.4.2.8]
- B1H58_08160: protein-export chaperone SecB [K03071]
- B1H58_03490: SecA regulator SecM [K13301]
- B1H58_11715: signal recognition particle protein [K03106; EC 3.6.5.4]
- ffs (B1H58_01775): signal recognition particle sRNA small type [K01983]
- B1H58_06235: signal recognition particle-docking protein FtsY [K03110]
- B1H58_08785: Sec-independent protein translocase TatA [K03116]
- B1H58_08795: twin arginine-targeting protein translocase TatC [K03118]
- tatE (B1H58_01440): Sec-independent protein translocase TatE [K03425]
- B1H58_12310: S26 family signal peptidase [K03100; EC 3.4.21.89]
- B1H58_03750: signal peptidase II [K03101; EC 3.4.23.36]
